L-valine biosynthesis in Inconstantimicrobium porci

Class: Amino-acid biosynthesis. Proteins placed by automatic annotation (unreviewed entries).

Sub-pathway: L-valine from pyruvate
Step 4 of 4: branched-chain-amino-acid transaminase (EC 2.6.1.42). Genes: FYJ33_09370 (A0A7X2MYU1)
  L-isoleucine + 2-oxoglutarate = (S)-3-methyl-2-oxopentanoate + L-glutamate [RHEA:24801]
  L-leucine + 2-oxoglutarate = 4-methyl-2-oxopentanoate + L-glutamate [RHEA:18321]
  L-valine + 2-oxoglutarate = 3-methyl-2-oxobutanoate + L-glutamate [RHEA:24813]
